A KEGG organism pathway
Organism: Chryseobacterium glaciei (Prokaryotes > Bacteria > Bacteroidota > Chryseobacterium)
Projected from a reference pathway through KEGG orthologs, so not all of it need apply to this organism.

[Reaction sequence 1]
1) D-Fructose 6-phosphate <=> D-Mannose 6-phosphate. D-Mannose 6-phosphate <=> D-Fructose 6-phosphate (R00772, EC 5.3.1.8). Catalysed by mannose-6-phosphate isomerase: A0O34_11415.
2) D-Mannose 6-phosphate <=> D-Mannose 1-phosphate (R01818, EC 5.4.2.8). Catalysed by phosphomannomutase: A0O34_09550.
3) D-Mannose 1-phosphate => GDP-mannose. GTP + D-Mannose 1-phosphate <=> Diphosphate + GDP-mannose (R00885, EC 2.7.7.13). Catalysed by mannose-1-phosphate guanylyltransferase: A0O34_09060.

[Further reactions]
D-Fructose => D-Fructose 6-phosphate. ATP + D-Fructose <=> ADP + D-Fructose 6-phosphate (R00760, EC 2.7.1.4). Catalysed by fructokinase: A0O34_20280.
D-Fructose 6-phosphate => D-Fructose 1,6-bisphosphate. ATP + D-Fructose 6-phosphate <=> ADP + D-Fructose 1,6-bisphosphate (R00756, EC 2.7.1.11). Catalysed by 6-phosphofructokinase 1: A0O34_12660.
D-Fructose 1,6-bisphosphate => D-Fructose 6-phosphate. D-Fructose 1,6-bisphosphate + H2O <=> D-Fructose 6-phosphate + Orthophosphate (R00762, EC 3.1.3.11). Catalysed by fructose-1,6-bisphosphatase I: A0O34_15235.
D-Fructose 1,6-bisphosphate <=> D-Glyceraldehyde 3-phosphate. D-Fructose 1,6-bisphosphate <=> Glycerone phosphate + D-Glyceraldehyde 3-phosphate (R01068, EC 4.1.2.13). Catalysed by fructose-bisphosphate aldolase, class II: A0O34_08975.
D-Glyceraldehyde 3-phosphate <=> Glycerone phosphate (R01015, EC 5.3.1.1). Catalysed by triosephosphate isomerase (TIM): A0O34_02550.
D-Fructose 1-phosphate <=> Glycerone phosphate + D-Glyceraldehyde (R02568, EC 4.1.2.13). Catalysed by fructose-bisphosphate aldolase, class II: A0O34_08975.
L-Rhamnose <=> L-Rhamnulose (R02437, EC 5.3.1.14). Catalysed by L-rhamnose isomerase / sugar isomerase: A0O34_16055.
alpha-D-Glucose <=> D-Fructose (R00878, EC 5.3.1.5). Catalysed by xylose isomerase: A0O34_04960, A0O34_00235.
L-Fuculose => L-Fuculose 1-phosphate. ATP + L-Fuculose <=> ADP + L-Fuculose 1-phosphate (R03241, EC 2.7.1.51). Catalysed by L-fuculokinase: A0O34_16060.
D-Allose 6-phosphate <=> D-Allulose 6-phosphate (R09030, EC 5.3.1.6). Catalysed by ribose 5-phosphate isomerase B: A0O34_09335.
L-Fucose => L-Fucono-1,5-lactone. L-Fucose + NAD+ <=> L-Fucono-1,5-lactone + NADH + H+ (R08926, EC 1.1.1.122). Catalysed by D-threo-aldose 1-dehydrogenase: A0O34_19155.
Mannitol <=> D-Fructose. Mannitol + NAD+ <=> D-Fructose + NADH + H+ (R00868, EC 1.1.1.67). Catalysed by mannitol 2-dehydrogenase: A0O34_16225.

This pathway is Fructose and mannose metabolism - Chryseobacterium glaciei.
KEGG pathway chh00051
Class: Metabolism > Carbohydrate metabolism

[Modules complete in this genome]
GDP-Man biosynthesis, Fru-6P => GDP-Man (M01000)
